Kievitone biosynthesis

Organism: Cucumis melo
Source: Plant Reactome R-CML-1119569

Inferred computationally, by protein orthology, from the curated rice pathway; names of forms and residue numbers follow that pathway's proteins.

Parent pathway: Secondary metabolism

Steps:

Reaction 1: 2'-hydroxygenistein+dimethylallyl-PP->2,3-dehydrokievitone+diphosphate
Equation: 2'-hydroxygenistein + DMAPP -> 2,3-dehydrokievitone + PPi
Takes place in: cytosol
Catalysed by: Homologues of polyprenyl synthetase (LOC_OS01G50760.1) [plastid stroma], dimethylallyltranstransferase activity (EC 2.5.1.1)
Where:
  DMAPP = prenyl diphosphate
  Homologues of polyprenyl synthetase (LOC_OS01G50760.1) = any of LOC103501295, LOC103501271

Genes (2): LOC103501271, LOC103501295